A KEGG organism pathway
Organism: Grimontia hollisae (Prokaryotes > Bacteria > other Gammaproteobacteria > Grimontia)
Derived from the reference map by orthology, which does not show that the pathway is active here.

Reactions
* 4-Hydroxy-2-oxopentanoate => Acetaldehyde + Pyruvate. Acetaldehyde + Pyruvate <=> 4-Hydroxy-2-oxopentanoate (R00750, EC 4.1.3.39). Catalysed by 4-hydroxy 2-oxovalerate aldolase: AL542_05035.
* 3-Oxoadipyl-CoA => Succinyl-CoA + Acetyl-CoA. Succinyl-CoA + Acetyl-CoA <=> CoA + 3-Oxoadipyl-CoA (R00829, EC 2.3.1.16). Catalysed by acetyl-CoA acyltransferase: fadA (AL542_09500), fadI (AL542_05200).
* 3-Hydroxypimeloyl-CoA => 3-Oxopimeloyl-CoA. 3-Hydroxypimeloyl-CoA + NAD+ <=> 3-Oxopimeloyl-CoA + NADH + H+ (R05305, EC 1.1.1.35). Catalysed by 3-hydroxyacyl-CoA dehydrogenase / enoyl-CoA hydratase / 3-hydroxybutyryl-CoA epimerase: fadJ (AL542_05195); 3-hydroxyacyl-CoA dehydrogenase / enoyl-CoA hydratase / 3-hydroxybutyryl-CoA epimerase / enoyl-CoA isomerase: fadB (AL542_09495).
* 3-Oxopimeloyl-CoA => Glutaryl-CoA. 3-Oxopimeloyl-CoA + CoA <=> Glutaryl-CoA + Acetyl-CoA (R05586, EC 2.3.1.16). Catalysed by acetyl-CoA acyltransferase: fadA, fadI.
* Crotonoyl-CoA => (S)-3-Hydroxybutanoyl-CoA. (S)-3-Hydroxybutanoyl-CoA <=> Crotonoyl-CoA + H2O (R03026, EC 4.2.1.17). Catalysed by 3-hydroxyacyl-CoA dehydrogenase / enoyl-CoA hydratase / 3-hydroxybutyryl-CoA epimerase: fadJ; 3-hydroxyacyl-CoA dehydrogenase / enoyl-CoA hydratase / 3-hydroxybutyryl-CoA epimerase / enoyl-CoA isomerase: fadB.
* Acetoacetyl-CoA => Acetyl-CoA. 2 Acetyl-CoA <=> CoA + Acetoacetyl-CoA (R00238, EC 2.3.1.16, 2.3.1.9). Catalysed by acetyl-CoA C-acetyltransferase: AL542_06220; acetyl-CoA acyltransferase: fadA, fadI.
* Glutaconyl-1-CoA => Crotonoyl-CoA. Glutaconyl-1-CoA <=> Crotonoyl-CoA + CO2 (R03028, EC 1.3.8.6, 7.2.4.5). Catalysed by carboxybiotin decarboxylase: AL542_06680.

The pathway described above: Benzoate degradation - Grimontia hollisae
KEGG pathway gho00362
Class: Metabolism > Xenobiotics biodegradation and metabolism
